Folate biosynthesis in Pseudomonas azotifigens DSM 17556
Subsystem of EMBL GEMs Pseudomonas azotifigens DSM 17556, a genome-scale metabolic model of Pseudomonas azotifigens DSM 17556. It holds 3 reactions and 2 genes.
The model file names no subsystems; reactions are grouped by the subsystem or pathway that their identifiers have in BiGG, VMH, KEGG or MetaCyc, so a group may be only a fragment of its pathway.

1. Dihydroneopterin aldolase (DHNPA_1)
   Dihydroneopterin => Glycolaldehyde + 2 Amino 4 hydroxy 6 hydroxymethyl 7 8 dihydropteridine  (cytosol)

2. Dihydropteroate synthase (DHPS)
   4-Aminobenzoate + 2 Amino 4 hydroxy 6 hydroxymethyl 7 8 dihydropteridine => Dihydropteroate + H2O  (cytosol)
   Genes: WP_028241613.1

3. PABB, EC 2.6.1.85
   Chorismate + Ammonium => 4-amino-4-deoxychorismate + H2O  (cytosol)
   Genes: WP_028239221.1

Genes: WP_028241613.1, WP_028239221.1